A KEGG organism pathway
Organism: Pengzhenrongella sicca (Prokaryotes > Bacteria > Actinomycetota > Pengzhenrongella)
The steps and any description are KEGG's general ones. This genome's genes are matched to them by orthology.

Genes:
J4E96_00075: peptidylprolyl isomerase [K03767; EC 5.2.1.8]

Name of this pathway: Viral life cycle - HIV-1 - Pengzhenrongella sicca
KEGG pathway psic03250
Class: Genetic Information Processing > Information processing in viruses
